A KEGG organism pathway
Organism: Colletotrichum lupini (Eukaryotes > Fungi > Ascomycetes > Sordariomycetes)
Derived from the reference map by orthology, which does not show that the pathway is active here.
Only part of this genome's gene assignments is listed here.

[Genes]
* CLUP02_11113: initiation factor 2 subunit family protein [K03754]
* CLUP02_01237: chaperonin GroL [K04077; EC 5.6.1.7]
* CLUP02_03674: calcineurin-like phosphoesterase [K06269; EC 3.1.3.16]
* CLUP02_13552: calcineurin-like phosphoesterase [K06269; EC 3.1.3.16]
* CLUP02_17181: FAT domain-containing protein [K07203; EC 2.7.11.1]
* CLUP02_12313: ChaC-like protein [K07232; EC 4.3.2.7]
* CLUP02_14967: ATP-dependent protease La [K08675; EC 3.4.21.53]
* CLUP02_00411: glucose-regulated protein [K09490; EC 5.6.1.10]
* CLUP02_09159: PrBiP [K09490; EC 5.6.1.10]
* CLUP02_08111: uncharacterized protein [K16196; EC 2.7.11.1]

Name of this pathway: Integrated stress response (ISR) signaling pathway - Colletotrichum lupini
KEGG pathway clup04156
Class: Cellular Processes > Cell growth and death
